Cell wall organisation > cellulose > cellulose synthase complex (CSC) > CSC trafficking > regulatory protein (PATROL1)
Brachypodium distachyon, MapMan bin assignment (PLAZA 5.0)

Identifier: 21.1.1.3.2
Parent bin: Cell wall organisation > cellulose > cellulose synthase complex (CSC) > CSC trafficking

Genes assigned to this bin (1):
- LOC100836004 (uncharacterized LOC100836004)
